AGORA2 Providencia rustigianii DSM 4541: Fatty acid oxidation
Organism: Providencia rustigianii DSM 4541
9 reactions and 14 genes.
Reactions are grouped by the subsystem they have in other AGORA2 strains.

reaction | equation | compartment | EC | gene rule | PMID
acetyl-CoA C-acyltransferase (butanoyl-CoA) (r) | Acetyl-CoA + Butanoyl-CoA <-> 3-Oxohexanoyl-CoA + CoA | cytoplasm | 2.3.1.16 | 500637.6.peg.1239 or 500637.6.peg.1239 or 500637.6.peg.1638 or 500637.6.peg.1638 or 500637.6.peg.2598 or 500637.6.peg.2598 or 500637.6.peg.5120 or 500637.6.peg.5120 or (500637.6.peg.5563 and 500637.6.peg.6790) | -
acetyl-CoA C-acyltransferase (hexanoyl-CoA) (r) | Acetyl-CoA + Hexanoyl-CoA (n-C6:0CoA) <-> 3-Oxooctanoyl-CoA + CoA | cytoplasm | 2.3.1.16 | 500637.6.peg.1239 or 500637.6.peg.1638 or 500637.6.peg.2598 or 500637.6.peg.5120 or (500637.6.peg.5563 and 500637.6.peg.6790) | -
acetyl-CoA C-acyltransferase (octanoyl-CoA) (r) | Acetyl-CoA + Octanoyl-CoA (n-C8:0CoA) <-> 3-Oxodecanoyl-CoA + CoA | cytoplasm | 2.3.1.16 | 500637.6.peg.1239 or 500637.6.peg.1638 or 500637.6.peg.2598 or 500637.6.peg.5120 or (500637.6.peg.5563 and 500637.6.peg.6790) | -
acetyl-CoA C-acyltransferase (decanoyl-CoA) (r) | Acetyl-CoA + Decanoyl-CoA (n-C10:0CoA) <-> 3-Oxododecanoyl-CoA + CoA | cytoplasm | 2.3.1.16 | 500637.6.peg.1239 or 500637.6.peg.1638 or 500637.6.peg.2598 or 500637.6.peg.5120 or (500637.6.peg.5563 and 500637.6.peg.6790) | -
acetyl-CoA C-acyltransferase (dodecanoyl-CoA) (r) | Acetyl-CoA + Dodecanoyl-CoA (n-C12:0CoA) <-> 3-Oxotetradecanoyl-CoA + CoA | cytoplasm | 2.3.1.16 | 500637.6.peg.1239 or 500637.6.peg.1638 or 500637.6.peg.2598 or 500637.6.peg.5120 or (500637.6.peg.5563 and 500637.6.peg.6790) | -
acetyl-CoA C-acyltransferase (tetradecanoyl-CoA) (r) | Acetyl-CoA + Tetradecanoyl-CoA (n-C14:0CoA) <-> 3-oxopalmitoyl-CoA(4-) + CoA | cytoplasm | 2.3.1.16 | 500637.6.peg.1239 or 500637.6.peg.1638 or 500637.6.peg.2598 or 500637.6.peg.5120 or (500637.6.peg.5563 and 500637.6.peg.6790) | -
Acetyl Coenzyme A Carboxylase | Acetyl-CoA + ATP + Bicarbonate -> ADP + H+ + Malonyl-CoA + phosphate | cytoplasm | 6.4.1.2 | 500637.6.peg.2712 or 500637.6.peg.4522 | -
Malonyl Coenzyme A-Acp Transacylase | acyl carrier protein + Malonyl-CoA <-> CoA + Malonyl-[acyl-carrier protein] | cytoplasm | 2.3.1.85 | 500637.6.peg.1816 or 500637.6.peg.5732 | -
Acetyl Coenzyme A Acp Transacylase | acyl carrier protein + Acetyl-CoA <-> Acetyl-ACP + CoA | cytoplasm | 2.3.1.38 | (500637.6.peg.1815 and 500637.6.peg.1819) or (500637.6.peg.5729 and 500637.6.peg.5733) | -